DNA replication in Pedobacter miscanthi

Class: Genetic information processing. Proteins placed by automatic annotation (unreviewed entries).

Member: ribonucleoside-diphosphate reductase (EC 1.17.4.1). Genes: DRW42_21940 (A0A366KQ95), DRW42_21945 (A0A366KQP6)
  a 2'-deoxyribonucleoside 5'-diphosphate + [thioredoxin]-disulfide + H2O = a ribonucleoside 5'-diphosphate + [thioredoxin]-dithiol [RHEA:23252]
